Lipoic acid metabolism - Amycolatopsis orientalis
KEGG pathway aori00785
Organism: Amycolatopsis orientalis (Prokaryotes > Bacteria > Actinomycetota > Amycolatopsis)
Projected from a reference pathway through KEGG orthologs, so not all of it need apply to this organism.
Class: Metabolism > Metabolism of cofactors and vitamins

Pyruvate oxidation, pyruvate => acetyl-CoA (module M00307, complete in this genome):
Step 1: Pyruvate + Thiamin diphosphate => 2-(alpha-Hydroxyethyl)thiamine diphosphate. Pyruvate + Thiamin diphosphate <=> 2-(alpha-Hydroxyethyl)thiamine diphosphate + CO2 (R00014, EC 1.2.4.1). Catalysed by pyruvate dehydrogenase E1 component: SD37_28395.
Step 2: 2-(alpha-Hydroxyethyl)thiamine diphosphate + Enzyme N6-(lipoyl)lysine <=> [Dihydrolipoyllysine-residue acetyltransferase] S-acetyldihydrolipoyllysine + Thiamin diphosphate (R03270, EC 1.2.4.1). Catalysed by pyruvate dehydrogenase E1 component: SD37_28395.
Step 3: [Dihydrolipoyllysine-residue acetyltransferase] S-acetyldihydrolipoyllysine => Acetyl-CoA + Enzyme N6-(dihydrolipoyl)lysine. Acetyl-CoA + Enzyme N6-(dihydrolipoyl)lysine <=> CoA + [Dihydrolipoyllysine-residue acetyltransferase] S-acetyldihydrolipoyllysine (R02569, EC 2.3.1.12). Catalysed by pyruvate dehydrogenase E2 component (dihydrolipoyllysine-residue acetyltransferase): SD37_28170.
* Alternative to steps 1-3: Pyruvate => Acetyl-CoA. Pyruvate + CoA + NAD+ <=> Acetyl-CoA + CO2 + NADH + H+ (R00209, EC 1.2.1.104). Catalysed by pyruvate dehydrogenase E1 component: SD37_28395; dihydrolipoyl dehydrogenase: SD37_28165, SD37_32275; pyruvate dehydrogenase E2 component (dihydrolipoyllysine-residue acetyltransferase): SD37_28170.
Step 4: Enzyme N6-(dihydrolipoyl)lysine <=> Enzyme N6-(lipoyl)lysine. Enzyme N6-(dihydrolipoyl)lysine + NAD+ <=> Enzyme N6-(lipoyl)lysine + NADH + H+ (R07618, EC 1.8.1.4). Catalysed by dihydrolipoyl dehydrogenase: SD37_28165, SD37_32275.

Lipoic acid biosynthesis, plants and bacteria, octanoyl-ACP => dihydrolipoyl-E2/H (module M00881, complete in this genome):
Step 1: Octanoyl-[acp] => [Lipoyl-carrier protein E2]-N6-octanoyl-L-lysine. Octanoyl-[acp] + Lipoyl-carrier protein E2 <=> [Lipoyl-carrier protein E2]-N6-octanoyl-L-lysine + Acyl-carrier protein (R12427, EC 2.3.1.181). Catalysed by lipoyl(octanoyl) transferase: SD37_28195.
Step 2: [Lipoyl-carrier protein E2]-N6-octanoyl-L-lysine => Enzyme N6-(dihydrolipoyl)lysine. [Lipoyl-carrier protein E2]-N6-octanoyl-L-lysine + [Fe-S] cluster scaffold protein carrying a [4Fe-4S]2+ cluster + 2 S-Adenosyl-L-methionine + 2 Reduced [2Fe-2S] ferredoxin + 8 H+ <=> Enzyme N6-(dihydrolipoyl)lysine + [Fe-S] cluster scaffold protein + 2 Hydrogen sulfide + 4 Fe2+ + 2 L-Methionine + 2 5'-Deoxyadenosine + 2 Oxidized [2Fe-2S] ferredoxin (R12423, EC 2.8.1.8). Catalysed by lipoyl synthase: SD37_28225, SD37_29685.
Step 3: From the substrate of step 1: Octanoyl-[acp] => [Glycine cleavage system H]-N6-octanoyl-L-lysine. Octanoyl-[acp] + Glycine cleavage system H <=> [Glycine cleavage system H]-N6-octanoyl-L-lysine + Acyl-carrier protein (R12428, EC 2.3.1.181). Catalysed by lipoyl(octanoyl) transferase: SD37_28195.
Step 4: [Glycine cleavage system H]-N6-octanoyl-L-lysine => Dihydrolipoylprotein. [Glycine cleavage system H]-N6-octanoyl-L-lysine + [Fe-S] cluster scaffold protein carrying a [4Fe-4S]2+ cluster + 2 S-Adenosyl-L-methionine + 2 Reduced [2Fe-2S] ferredoxin + 8 H+ <=> Dihydrolipoylprotein + [Fe-S] cluster scaffold protein + 2 Hydrogen sulfide + 4 Fe2+ + 2 L-Methionine + 2 5'-Deoxyadenosine + 2 Oxidized [2Fe-2S] ferredoxin (R12424, EC 2.8.1.8). Catalysed by lipoyl synthase: SD37_28225, SD37_29685.

Glycine cleavage system (module M00621, complete in this genome):
Step 1: Glycine + Lipoylprotein <=> [Protein]-S8-aminomethyldihydrolipoyllysine + CO2 (R03425, EC 1.4.4.2). Catalysed by glycine cleavage system P protein (glycine dehydrogenase): SD37_29705, SD37_19165.
Step 2: [Protein]-S8-aminomethyldihydrolipoyllysine + Tetrahydrofolate <=> Dihydrolipoylprotein + 5,10-Methylenetetrahydrofolate + Ammonia (R04125, EC 2.1.2.10). Catalysed by glycine cleavage system T protein (aminomethyltransferase): SD37_29700.
Step 3: Dihydrolipoylprotein <=> Lipoylprotein. Dihydrolipoylprotein + NAD+ <=> Lipoylprotein + NADH + H+ (R03815, EC 1.8.1.4). Catalysed by dihydrolipoyl dehydrogenase: SD37_28165, SD37_32275.
Step 4: From the substrate of step 2: Glycine + Tetrahydrofolate => Ammonia + 5,10-Methylenetetrahydrofolate. Glycine + Tetrahydrofolate + NAD+ <=> 5,10-Methylenetetrahydrofolate + Ammonia + CO2 + NADH + H+ (R01221, EC 1.4.1.27). Catalysed by glycine cleavage system P protein (glycine dehydrogenase): SD37_29705, SD37_19165; dihydrolipoyl dehydrogenase: SD37_28165, SD37_32275; glycine cleavage system T protein (aminomethyltransferase): SD37_29700; glycine cleavage system H protein: SD37_29695, SD37_19135.

Further reactions:
* Links Enzyme N6-(dihydrolipoyl)lysine + 2-Methylpropanoyl-CoA and [Dihydrolipoyllysine-residue (2-methylpropanoyl)transferase] S-(2-methylpropanoyl)dihydrolipoyllysine. 2-Methylpropanoyl-CoA + Enzyme N6-(dihydrolipoyl)lysine <=> CoA + [Dihydrolipoyllysine-residue (2-methylpropanoyl)transferase] S-(2-methylpropanoyl)dihydrolipoyllysine (R02662, EC 2.3.1.168). Catalysed by 2-oxoisovalerate dehydrogenase E2 component (dihydrolipoyl transacylase): SD37_21400, SD37_00805.
* Links Enzyme N6-(dihydrolipoyl)lysine + (S)-2-Methylbutanoyl-CoA and [Dihydrolipoyllysine-residue (2-methylpropanoyl)transferase] S-(2-methylbutanoyl)dihydrolipoyllysine. (S)-2-Methylbutanoyl-CoA + Enzyme N6-(dihydrolipoyl)lysine <=> CoA + [Dihydrolipoyllysine-residue (2-methylpropanoyl)transferase] S-(2-methylbutanoyl)dihydrolipoyllysine (R03174, EC 2.3.1.168). Catalysed by 2-oxoisovalerate dehydrogenase E2 component (dihydrolipoyl transacylase): SD37_21400, SD37_00805.
* Links Enzyme N6-(dihydrolipoyl)lysine + 3-Methylbutanoyl-CoA and [Dihydrolipoyllysine-residue (2-methylpropanoyl)transferase] S-(3-methylbutanoyl)dihydrolipoyllysine. 3-Methylbutanoyl-CoA + Enzyme N6-(dihydrolipoyl)lysine <=> CoA + [Dihydrolipoyllysine-residue (2-methylpropanoyl)transferase] S-(3-methylbutanoyl)dihydrolipoyllysine (R04097, EC 2.3.1.168). Catalysed by 2-oxoisovalerate dehydrogenase E2 component (dihydrolipoyl transacylase): SD37_21400, SD37_00805.
* 2-Oxoglutarate + Thiamin diphosphate => 3-Carboxy-1-hydroxypropyl-ThPP. 2-Oxoglutarate + Thiamin diphosphate <=> 3-Carboxy-1-hydroxypropyl-ThPP + CO2 (R00621, EC 1.2.4.2). Catalysed by multifunctional 2-oxoglutarate metabolism enzyme: kgd (SD37_06840).
* 3-Carboxy-1-hydroxypropyl-ThPP + Enzyme N6-(lipoyl)lysine <=> [Dihydrolipoyllysine-residue succinyltransferase] S-succinyldihydrolipoyllysine + Thiamin diphosphate (R03316, EC 1.2.4.2). Catalysed by multifunctional 2-oxoglutarate metabolism enzyme: kgd.
* Links Thiamin diphosphate + 3-Methyl-2-oxobutanoic acid and 2-Methyl-1-hydroxypropyl-ThPP. 3-Methyl-2-oxobutanoic acid + Thiamin diphosphate <=> 2-Methyl-1-hydroxypropyl-ThPP + CO2 (R07599, EC 1.2.4.4). Catalysed by 2-oxoisovalerate dehydrogenase E1 component subunit alpha: SD37_21390, SD37_00815; 2-oxoisovalerate dehydrogenase E1 component subunit beta: SD37_21395, SD37_00810.
* Links 2-Methyl-1-hydroxypropyl-ThPP + Enzyme N6-(lipoyl)lysine and Thiamin diphosphate + [Dihydrolipoyllysine-residue (2-methylpropanoyl)transferase] S-(2-methylpropanoyl)dihydrolipoyllysine. 2-Methyl-1-hydroxypropyl-ThPP + Enzyme N6-(lipoyl)lysine <=> [Dihydrolipoyllysine-residue (2-methylpropanoyl)transferase] S-(2-methylpropanoyl)dihydrolipoyllysine + Thiamin diphosphate (R07600, EC 1.2.4.4). Catalysed by 2-oxoisovalerate dehydrogenase E1 component subunit alpha: SD37_21390, SD37_00815; 2-oxoisovalerate dehydrogenase E1 component subunit beta: SD37_21395, SD37_00810.
* Links Thiamin diphosphate + 4-Methyl-2-oxopentanoate and 3-Methyl-1-hydroxybutyl-ThPP. 4-Methyl-2-oxopentanoate + Thiamin diphosphate <=> 3-Methyl-1-hydroxybutyl-ThPP + CO2 (R07601, EC 1.2.4.4). Catalysed by 2-oxoisovalerate dehydrogenase E1 component subunit alpha: SD37_21390, SD37_00815; 2-oxoisovalerate dehydrogenase E1 component subunit beta: SD37_21395, SD37_00810.
* Links 3-Methyl-1-hydroxybutyl-ThPP + Enzyme N6-(lipoyl)lysine and Thiamin diphosphate + [Dihydrolipoyllysine-residue (2-methylpropanoyl)transferase] S-(3-methylbutanoyl)dihydrolipoyllysine. 3-Methyl-1-hydroxybutyl-ThPP + Enzyme N6-(lipoyl)lysine <=> [Dihydrolipoyllysine-residue (2-methylpropanoyl)transferase] S-(3-methylbutanoyl)dihydrolipoyllysine + Thiamin diphosphate (R07602, EC 1.2.4.4). Catalysed by 2-oxoisovalerate dehydrogenase E1 component subunit alpha: SD37_21390, SD37_00815; 2-oxoisovalerate dehydrogenase E1 component subunit beta: SD37_21395, SD37_00810.
* Links Thiamin diphosphate + (S)-3-Methyl-2-oxopentanoic acid and 2-Methyl-1-hydroxybutyl-ThPP. (S)-3-Methyl-2-oxopentanoic acid + Thiamin diphosphate <=> 2-Methyl-1-hydroxybutyl-ThPP + CO2 (R07603, EC 1.2.4.4). Catalysed by 2-oxoisovalerate dehydrogenase E1 component subunit alpha: SD37_21390, SD37_00815; 2-oxoisovalerate dehydrogenase E1 component subunit beta: SD37_21395, SD37_00810.
* Links 2-Methyl-1-hydroxybutyl-ThPP + Enzyme N6-(lipoyl)lysine and Thiamin diphosphate + [Dihydrolipoyllysine-residue (2-methylpropanoyl)transferase] S-(2-methylbutanoyl)dihydrolipoyllysine. 2-Methyl-1-hydroxybutyl-ThPP + Enzyme N6-(lipoyl)lysine <=> [Dihydrolipoyllysine-residue (2-methylpropanoyl)transferase] S-(2-methylbutanoyl)dihydrolipoyllysine + Thiamin diphosphate (R07604, EC 1.2.4.4). Catalysed by 2-oxoisovalerate dehydrogenase E1 component subunit alpha: SD37_21390, SD37_00815; 2-oxoisovalerate dehydrogenase E1 component subunit beta: SD37_21395, SD37_00810.
* [Dihydrolipoyllysine-residue succinyltransferase] S-succinyldihydrolipoyllysine => Succinyl-CoA + Enzyme N6-(dihydrolipoyl)lysine. Succinyl-CoA + Enzyme N6-(dihydrolipoyl)lysine <=> CoA + [Dihydrolipoyllysine-residue succinyltransferase] S-succinyldihydrolipoyllysine (R02570, EC 2.3.1.61). Catalysed by multifunctional 2-oxoglutarate metabolism enzyme: kgd.
* (R)-Lipoate => Lipoyl-AMP. ATP + (R)-Lipoate <=> Diphosphate + Lipoyl-AMP (R07770, EC 6.3.1.20). Catalysed by lipoate---protein ligase: SD37_28475.
* Octanoic acid => [Lipoyl-carrier protein E2]-N6-octanoyl-L-lysine. ATP + Octanoic acid + Lipoyl-carrier protein E2 <=> [Lipoyl-carrier protein E2]-N6-octanoyl-L-lysine + AMP + Diphosphate (R12429, EC 6.3.1.20). Catalysed by lipoate---protein ligase: SD37_28475.
* (R)-Lipoate => Lipoylprotein. ATP + (R)-Lipoate + Glycine cleavage system H <=> Lipoylprotein + AMP + Diphosphate (R12433, EC 6.3.1.20). Catalysed by lipoate---protein ligase: SD37_28475.
* Dihydrolipoate => Dihydrolipoyl-AMP. ATP + Dihydrolipoate <=> Dihydrolipoyl-AMP + Diphosphate (R12434). Catalysed by lipoate---protein ligase: SD37_28475.
* (R)-Lipoate => Enzyme N6-(lipoyl)lysine. ATP + (R)-Lipoate + Lipoyl-carrier protein E2 <=> Enzyme N6-(lipoyl)lysine + AMP + Diphosphate (R12449, EC 6.3.1.20). Catalysed by lipoate---protein ligase: SD37_28475.

Modules complete in this genome:
* Glycine cleavage system (M00621)
* Pyruvate oxidation, pyruvate => acetyl-CoA (M00307)
* Lipoic acid biosynthesis, plants and bacteria, octanoyl-ACP => dihydrolipoyl-E2/H (M00881)
